Organism: Budvicia aquatica. Proteins placed by automatic annotation (unreviewed entries).

Sub-pathway: menaquinol from 1,4-dihydroxy-2-naphthoate
Step 1 of 2: 1,4-dihydroxy-2-naphthoate polyprenyltransferase (EC 2.5.1.74). Genes: menA (CRN84_04255, A0A2C6DIK5)
  an all-trans-polyprenyl diphosphate + 1,4-dihydroxy-2-naphthoate + H(+) = a 2-demethylmenaquinol + CO2 + diphosphate [RHEA:26478]
Step 2 of 2: demethylmenaquinone methyltransferase (EC 2.1.1.163); 2-methoxy-6-polyprenyl-1,4-benzoquinol methylase (EC 2.1.1.201). Genes: ubiE (CRN84_00920, A0A2C6DGX4)
  a 2-demethylmenaquinol + S-adenosyl-L-methionine = a menaquinol + S-adenosyl-L-homocysteine + H(+) [RHEA:42640]
  a 2-methoxy-6-(all-trans-polyprenyl)benzene-1,4-diol + S-adenosyl-L-methionine = a 5-methoxy-2-methyl-3-(all-trans-polyprenyl)benzene-1,4-diol + S-adenosyl-L-homocysteine + H(+) [RHEA:28286]

Not placed at a step:
Member: o-succinylbenzoate synthase (EC 4.2.1.113). Genes: menC (CRN84_20135, A0A2C6DT25)
  (1R,6R)-6-hydroxy-2-succinyl-cyclohexa-2,4-diene-1-carboxylate = 2-succinylbenzoate + H2O [RHEA:10196]
Member: isochorismate synthase (EC 5.4.4.2). Genes: menF (CRN84_20195, A0A2C6DRP2)
  chorismate = isochorismate [RHEA:18985]
Member: 2-succinyl-5-enolpyruvyl-6-hydroxy-3-cyclohexene-1-carboxylic-acid synthase (EC 2.2.1.9). Genes: menD (CRN84_20150, A0A2C6DSN1)
  isochorismate + 2-oxoglutarate + H(+) = 5-enolpyruvoyl-6-hydroxy-2-succinyl-cyclohex-3-ene-1-carboxylate + CO2 [RHEA:25593]
Member: 2-succinyl-6-hydroxy-2,4-cyclohexadiene-1-carboxylate synthase (EC 4.2.99.20). Genes: menH (CRN84_20145, A0A2C6DRN2)
  5-enolpyruvoyl-6-hydroxy-2-succinyl-cyclohex-3-ene-1-carboxylate = (1R,6R)-6-hydroxy-2-succinyl-cyclohexa-2,4-diene-1-carboxylate + pyruvate [RHEA:25597]
Member: 1,4-dihydroxy-2-naphthoyl-CoA synthase (EC 4.1.3.36). Genes: menB (CRN84_20140, A0A2C6DS06)
  2-succinylbenzoyl-CoA + H(+) = 1,4-dihydroxy-2-naphthoyl-CoA + H2O [RHEA:26562]

Pathway: menaquinone biosynthesis (quinol/quinone metabolism) in Budvicia aquatica.
